# Phenylalanine, tyrosine and tryptophan biosynthesis - Sulfuricella denitrificans
KEGG pathway sdr00400
Organism: Sulfuricella denitrificans (Prokaryotes > Bacteria > Betaproteobacteria > Sulfuricella)
Genes are placed on KEGG's reference pathway by orthology. The organism may not use every step.
Class: Metabolism > Amino acid metabolism

[Shikimate pathway, phosphoenolpyruvate + erythrose-4P => chorismate (module M00022, complete in this genome)]
1. Phosphoenolpyruvate + D-Erythrose 4-phosphate => 2-Dehydro-3-deoxy-D-arabino-heptonate 7-phosphate. Phosphoenolpyruvate + D-Erythrose 4-phosphate + H2O <=> 2-Dehydro-3-deoxy-D-arabino-heptonate 7-phosphate + Orthophosphate (R01826, EC 2.5.1.54). Catalysed by 3-deoxy-7-phosphoheptulonate synthase: SCD_n01030, SCD_n00892.
2. 2-Dehydro-3-deoxy-D-arabino-heptonate 7-phosphate => 3-Dehydroquinate. 2-Dehydro-3-deoxy-D-arabino-heptonate 7-phosphate <=> 3-Dehydroquinate + Orthophosphate (R03083, EC 4.2.3.4). Catalysed by 3-dehydroquinate synthase: aroB (SCD_n02947).
3. 3-Dehydroquinate <=> 3-Dehydroshikimate. 3-Dehydroquinate <=> 3-Dehydroshikimate + H2O (R03084, EC 4.2.1.10). Catalysed by 3-dehydroquinate dehydratase II: aroQ (SCD_n02787).
4. 3-Dehydroshikimate <=> Shikimate. Shikimate + NADP+ <=> 3-Dehydroshikimate + NADPH + H+ (R02413, EC 1.1.1.25). Catalysed by shikimate dehydrogenase: SCD_n00192.
5. Shikimate => Shikimate 3-phosphate. ATP + Shikimate <=> ADP + Shikimate 3-phosphate (R02412, EC 2.7.1.71). Catalysed by shikimate kinase: aroK (SCD_n02946).
6. Shikimate 3-phosphate <=> 5-O-(1-Carboxyvinyl)-3-phosphoshikimate. Phosphoenolpyruvate + Shikimate 3-phosphate <=> Orthophosphate + 5-O-(1-Carboxyvinyl)-3-phosphoshikimate (R03460, EC 2.5.1.19). Catalysed by 3-phosphoshikimate 1-carboxyvinyltransferase: SCD_n01032.
7. 5-O-(1-Carboxyvinyl)-3-phosphoshikimate => Chorismate. 5-O-(1-Carboxyvinyl)-3-phosphoshikimate <=> Chorismate + Orthophosphate (R01714, EC 4.2.3.5). Catalysed by chorismate synthase: aroC (SCD_n00862).

[Tryptophan biosynthesis, chorismate => tryptophan (module M00023, complete in this genome)]
1. Chorismate => Anthranilate. Chorismate + Ammonia <=> Anthranilate + Pyruvate + H2O (R00985, EC 4.1.3.27). Catalysed by anthranilate synthase component I: trpE (SCD_n02533); anthranilate synthase component II: SCD_n02532. Alternatively: Chorismate + L-Glutamine <=> Anthranilate + Pyruvate + L-Glutamate (R00986, EC 4.1.3.27). Catalysed by anthranilate synthase component I: trpE; anthranilate synthase component II: SCD_n02532.
2. Anthranilate <=> N-(5-Phospho-D-ribosyl)anthranilate. N-(5-Phospho-D-ribosyl)anthranilate + Diphosphate <=> Anthranilate + 5-Phospho-alpha-D-ribose 1-diphosphate (R01073, EC 2.4.2.18). Catalysed by anthranilate phosphoribosyltransferase: SCD_n02530.
3. N-(5-Phospho-D-ribosyl)anthranilate <=> 1-(2-Carboxyphenylamino)-1-deoxy-D-ribulose 5-phosphate (R03509, EC 5.3.1.24). Catalysed by phosphoribosylanthranilate isomerase: SCD_n00880.
4. 1-(2-Carboxyphenylamino)-1-deoxy-D-ribulose 5-phosphate <=> Indoleglycerol phosphate. 1-(2-Carboxyphenylamino)-1-deoxy-D-ribulose 5-phosphate <=> Indoleglycerol phosphate + CO2 + H2O (R03508, EC 4.1.1.48). Catalysed by indole-3-glycerol phosphate synthase: SCD_n02529.
5. Indoleglycerol phosphate <=> L-Tryptophan. L-Serine + Indoleglycerol phosphate <=> L-Tryptophan + D-Glyceraldehyde 3-phosphate + H2O (R02722, EC 4.2.1.20). Catalysed by tryptophan synthase alpha chain: SCD_n00884; tryptophan synthase beta chain: SCD_n00881; tryptophan synthase beta chain: SCD_n00399.

[Tyrosine biosynthesis, chorismate => HPP => tyrosine (module M00025, partly present)]
1. Chorismate <=> Prephenate (R01715, EC 5.4.99.5). Catalysed by chorismate mutase / prephenate dehydratase: pheA (SCD_n01028).
2. Prephenate <=> 3-(4-Hydroxyphenyl)pyruvate. Prephenate + NAD+ <=> 3-(4-Hydroxyphenyl)pyruvate + CO2 + NADH + H+ (R01728, EC 1.3.1.12). Catalysed by prephenate dehydrogenase: tyrA (SCD_n01031).
3. 3-(4-Hydroxyphenyl)pyruvate <=> L-Tyrosine. L-Tyrosine + 2-Oxoglutarate <=> 3-(4-Hydroxyphenyl)pyruvate + L-Glutamate (R00734, EC 2.6.1.1, 2.6.1.9). Catalysed by aspartate aminotransferase: SCD_n00025, SCD_n01551; histidinol-phosphate aminotransferase: hisC (SCD_n00587), SCD_n01029.

[Further reactions]
* Prephenate => Phenylpyruvate. Prephenate <=> Phenylpyruvate + H2O + CO2 (R01373, EC 4.2.1.51). Catalysed by chorismate mutase / prephenate dehydratase: pheA.
* Phenylpyruvate <=> L-Phenylalanine. L-Phenylalanine + 2-Oxoglutarate <=> Phenylpyruvate + L-Glutamate (R00694, EC 2.6.1.1, 2.6.1.9). Catalysed by aspartate aminotransferase: SCD_n00025, SCD_n01551; histidinol-phosphate aminotransferase: hisC, SCD_n01029.
* L-Arogenate => L-Phenylalanine. L-Arogenate <=> L-Phenylalanine + H2O + CO2 (R00691, EC 4.2.1.51). Catalysed by chorismate mutase / prephenate dehydratase: pheA.
* Chorismate => 3-Hydroxybenzoate. Chorismate <=> 3-Hydroxybenzoate + Pyruvate (R10597, EC 4.1.3.45). Catalysed by chorismate lyase / 3-hydroxybenzoate synthase: SCD_n02752.
* Indoleglycerol phosphate <=> Indole. Indoleglycerol phosphate <=> Indole + D-Glyceraldehyde 3-phosphate (R02340, EC 4.2.1.20). Catalysed by tryptophan synthase alpha chain: SCD_n00884; tryptophan synthase beta chain: SCD_n00881; tryptophan synthase beta chain: SCD_n00399.
* Indole => L-Tryptophan. L-Serine + Indole <=> L-Tryptophan + H2O (R00674, EC 4.2.1.20). Catalysed by tryptophan synthase alpha chain: SCD_n00884; tryptophan synthase beta chain: SCD_n00881; tryptophan synthase beta chain: SCD_n00399.

[Modules complete in this genome]
* Shikimate pathway, phosphoenolpyruvate + erythrose-4P => chorismate (M00022)
* Tryptophan biosynthesis, chorismate => tryptophan (M00023)
